IMP biosynthesis via de novo pathway in Drosophila grimshawi

Class: Purine metabolism. Proteins placed by automatic annotation (unreviewed entries).

Sub-pathway: 5-amino-1-(5-phospho-D-ribosyl)imidazole from N(2)-formyl-N(1)-(5-phospho-D-ribosyl)glycinamide
Step 1 of 2: phosphoribosylformylglycinamidine synthase (EC 6.3.5.3). Genes: Dgri\GH10940 (Dgri_GH10940, B4JB83)
  N(2)-formyl-N(1)-(5-phospho-beta-D-ribosyl)glycinamide + L-glutamine + ATP + H2O = 2-formamido-N(1)-(5-O-phospho-beta-D-ribosyl)acetamidine + L-glutamate + ADP + phosphate + H(+) [RHEA:17129]
Step 2 of 2: phosphoribosylformylglycinamidine cyclo-ligase (EC 6.3.3.1); phosphoribosylamine--glycine ligase (EC 6.3.4.13); phosphoribosylglycinamide formyltransferase 1 (EC 2.1.2.2). Genes: Dgri\GH13636 (Dgri_GH13636, B4JQ39)
  2-formamido-N(1)-(5-O-phospho-beta-D-ribosyl)acetamidine + ATP = 5-amino-1-(5-phospho-beta-D-ribosyl)imidazole + ADP + phosphate + H(+) [RHEA:23032]
  5-phospho-beta-D-ribosylamine + glycine + ATP = N(1)-(5-phospho-beta-D-ribosyl)glycinamide + ADP + phosphate + H(+) [RHEA:17453]
  N(1)-(5-phospho-beta-D-ribosyl)glycinamide + (6R)-10-formyltetrahydrofolate = N(2)-formyl-N(1)-(5-phospho-beta-D-ribosyl)glycinamide + (6S)-5,6,7,8-tetrahydrofolate + H(+) [RHEA:15053]

Sub-pathway: 5-amino-1-(5-phospho-D-ribosyl)imidazole-4-carboxamide from 5-amino-1-(5-phospho-D-ribosyl)imidazole-4-carboxylate
Step 2 of 2: adenylosuccinate lyase (EC 4.3.2.2). Genes: Dgri\GH16359 (Dgri_GH16359, B4IYT5)
  N(6)-(1,2-dicarboxyethyl)-AMP = fumarate + AMP [RHEA:16853]
  (2S)-2-[5-amino-1-(5-phospho-beta-D-ribosyl)imidazole-4-carboxamido]succinate = 5-amino-1-(5-phospho-beta-D-ribosyl)imidazole-4-carboxamide + fumarate [RHEA:23920]

Sub-pathway: IMP from 5-formamido-1-(5-phospho-D-ribosyl)imidazole-4-carboxamide
Step 1 of 1: IMP cyclohydrolase (EC 3.5.4.10); phosphoribosylaminoimidazolecarboxamide formyltransferase (EC 2.1.2.3). Genes: Dgri\GH14053 (Dgri_GH14053, B4JYA9)
  IMP + H2O = 5-formamido-1-(5-phospho-D-ribosyl)imidazole-4-carboxamide [RHEA:18445]
  (6R)-10-formyltetrahydrofolate + 5-amino-1-(5-phospho-beta-D-ribosyl)imidazole-4-carboxamide = 5-formamido-1-(5-phospho-D-ribosyl)imidazole-4-carboxamide + (6S)-5,6,7,8-tetrahydrofolate [RHEA:22192]
  10-formyldihydrofolate + 5-amino-1-(5-phospho-beta-D-ribosyl)imidazole-4-carboxamide = 5-formamido-1-(5-phospho-D-ribosyl)imidazole-4-carboxamide + 7,8-dihydrofolate [RHEA:59144]

Sub-pathway: N(1)-(5-phospho-D-ribosyl)glycinamide from 5-phospho-alpha-D-ribose 1-diphosphate
Step 1 of 2: amidophosphoribosyltransferase (EC 2.4.2.14). Genes: Dgri\GH16106 (Dgri_GH16106, B4J3G3), Dgri\GH19023 (Dgri_GH19023, B4JI34)
  5-phospho-beta-D-ribosylamine + L-glutamate + diphosphate = 5-phospho-alpha-D-ribose 1-diphosphate + L-glutamine + H2O [RHEA:14905]

Not placed at a step:
Other members. Genes: Dgri\GH12574 (Dgri_GH12574, B4JK15)
